Organism: Mucilaginibacter oryzae. Proteins placed by automatic annotation (unreviewed entries).

Sub-pathway: glutaryl-CoA from L-lysine
Step 6 of 6: dihydrolipoyllysine-residue succinyltransferase (EC 2.3.1.61). Genes: LX99_03778 (A0A316HA69)
  N(6)-[(R)-dihydrolipoyl]-L-lysyl-[protein] + succinyl-CoA = N(6)-[(R)-S(8)-succinyldihydrolipoyl]-L-lysyl-[protein] + CoA [RHEA:15213]

Pathway: L-lysine degradation via saccharopine pathway (amino-acid degradation) in Mucilaginibacter oryzae.
